# Sulfur metabolism - Ligilactobacillus acidipiscis
KEGG pathway laca00920
Organism: Ligilactobacillus acidipiscis (Prokaryotes > Bacteria > Bacilli > Ligilactobacillus)
Genes are placed on KEGG's reference pathway by orthology. The organism may not use every step.
Class: Metabolism > Energy metabolism

[Cysteine biosynthesis, serine => cysteine (module M00021, complete in this genome)]
Step 1: L-Serine => O-Acetyl-L-serine. L-Serine + Acetyl-CoA <=> O-Acetyl-L-serine + CoA (R00586, EC 2.3.1.30). Catalysed by serine O-acetyltransferase: LAC1533_0132.
Step 2: O-Acetyl-L-serine + Hydrogen sulfide => L-Cysteine. O-Acetyl-L-serine + Hydrogen sulfide <=> L-Cysteine + Acetate (R00897, EC 2.5.1.47). Catalysed by cysteine synthase: LAC1533_0130.

[Further reactions]
Thiosulfate => Tetrathionate. 2 Thiosulfate + Decylubiquinone <=> Tetrathionate + Decylubiquinol (R07177, EC 1.8.5.2). Catalysed by thiosulfate dehydrogenase (quinone) large subunit: LAC1533_2174, LAC1533_0096.
3'-Phosphoadenylyl sulfate => Adenylyl sulfate. 3'-Phosphoadenylyl sulfate + H2O <=> Adenylyl sulfate + Orthophosphate (R00508, EC 3.1.3.7). Catalysed by bifunctional oligoribonuclease and PAP phosphatase NrnA: LAC1533_1513.

[Modules complete in this genome]
Cysteine biosynthesis, serine => cysteine (M00021)
